Organism: Eragrostis curvula
Source: MapMan bin assignment (PLAZA 5.0)

Genes assigned to this bin (2):
- EJB05_00388
- EJB05_14643

MapMan bin: RNA processing > organelle machinery > pre-mRNA splicing > mitochondrial RNA splicing > group-II intron splicing > RNA helicase (PMH)
Identifier: 16.11.4.2.1.4
Parent bin: RNA processing > organelle machinery > pre-mRNA splicing > mitochondrial RNA splicing > group-II intron splicing
